# Chloroalkane and chloroalkene degradation - Azoarcus sp. DD4
KEGG pathway azr00625
Organism: Azoarcus sp. DD4 (Prokaryotes > Bacteria > Betaproteobacteria > Azoarcus)
The steps and any description are KEGG's general ones. This genome's genes are matched to them by orthology.
Class: Metabolism > Xenobiotics biodegradation and metabolism

[Reactions]
2-Chloroethanol => Chloroacetaldehyde. 2-Chloroethanol + 2 Ferricytochrome c <=> Chloroacetaldehyde + 2 Ferrocytochrome c + 2 H+ (R05285, EC 1.1.2.8). Catalysed by alcohol dehydrogenase (cytochrome c): CJ010_24320, CJ010_18560.
Chloroacetaldehyde => Chloroacetic acid. Chloroacetaldehyde + NAD+ + H2O <=> Chloroacetic acid + NADH + H+ (R05286, EC 1.2.1.3). Catalysed by aldehyde dehydrogenase (NAD+): CJ010_01395, CJ010_17830.
Chloroacetic acid => Glycolate. Chloroacetic acid + H2O <=> Glycolate + Hydrochloric acid (R05287, EC 3.8.1.2, 3.8.1.3). Catalysed by 2-haloacid dehalogenase: CJ010_01400; haloacetate dehalogenase: CJ010_00260.
trans-3-Chloro-2-propene-1-ol => trans-3-Chloroallyl aldehyde. trans-3-Chloro-2-propene-1-ol + NAD+ <=> trans-3-Chloroallyl aldehyde + NADH + H+ (R05233, EC 1.1.1.1). Catalysed by S-(hydroxymethyl)glutathione dehydrogenase / alcohol dehydrogenase: CJ010_21935; alcohol dehydrogenase, propanol-preferring: CJ010_00580.
trans-3-Chloroallyl aldehyde => trans-3-Chloroacrylic acid. trans-3-Chloroallyl aldehyde + H2O <=> trans-3-Chloroacrylic acid + 2 H+ (R05237, EC 1.2.1.3). Catalysed by aldehyde dehydrogenase (NAD+): CJ010_01395, CJ010_17830.
cis-3-Chloro-2-propene-1-ol => cis-3-Chloroallyl aldehyde. cis-3-Chloro-2-propene-1-ol + NAD+ <=> cis-3-Chloroallyl aldehyde + NADH + H+ (R05234, EC 1.1.1.1). Catalysed by S-(hydroxymethyl)glutathione dehydrogenase / alcohol dehydrogenase: CJ010_21935; alcohol dehydrogenase, propanol-preferring: CJ010_00580.
cis-3-Chloroallyl aldehyde => cis-3-Chloroacrylic acid. cis-3-Chloroallyl aldehyde + H2O <=> cis-3-Chloroacrylic acid + 2 H+ (R05238, EC 1.2.1.3). Catalysed by aldehyde dehydrogenase (NAD+): CJ010_01395, CJ010_17830.
Acetylene => Ethylene. Acetylene + Reduced ferredoxin + 2 H+ + ATP + H2O <=> Ethylene + Oxidized ferredoxin + ADP + Orthophosphate (R05496, EC 1.18.6.1). Catalysed by nitrogenase molybdenum-iron protein alpha chain: nifD (CJ010_03565); nitrogenase iron protein NifH: nifH (CJ010_03560); nitrogenase molybdenum-iron protein beta chain: nifK (CJ010_03570).
